Galactose metabolism in Bacillus badius SGD V 25
Subsystem of EMBL GEMs Bacillus badius SGD V 25, a genome-scale metabolic model of Bacillus badius SGD V 25. It holds 3 reactions.
The model file names no subsystems; reactions are grouped by the subsystem or pathway that their identifiers have in BiGG, VMH, KEGG or MetaCyc, so a group may be only a fragment of its pathway.

reaction | equation | compartment | EC | gene rule | PMID
GALT: Galactose 1 phosphate uridylyltransferase | Alpha-D-Galactose 1-phosphate + H+ + UTP <=> Diphosphate + UDPgalactose | cytosol | 2.7.7.64 | - | -
GLCAASE3: Beta-glucuronidase (tryptophanyl) | H2O + Tryptophanyl-beta-D-glucuronide => D-Glucuronate + H+ + L-Tryptophan | cytosol | - | - | -
GLCURT: Glucuronosyltransferase (tryptophanyl) | L-Tryptophan + UDP-D-glucuronate <=> UDP + Tryptophanyl-beta-D-glucuronide | cytosol | - | - | -